Regulon: Migut.F00136 targets
Species: Mimulus guttatus
Database: PlantRegMap
Method: promoter motif matches that lie in conserved elements or pass the FunTFBS conservation filter

Targets with a functional binding site (FunTFBS) (6):
Migut.C00534, Migut.F00609, Migut.H00481, Migut.I00568, Migut.L01938, Migut.N02994

Targets with a motif in a conserved element (41):
Migut.J00759, Migut.D01108, Migut.N02191, Migut.A01130, Migut.H01793, Migut.A00926, Migut.H00326, Migut.I01181, Migut.H01875, Migut.N00484, Migut.J01112, Migut.F00795, Migut.F00392, Migut.M01443, Migut.O00223, Migut.J01272, Migut.J01113, Migut.B00330, Migut.M00292, Migut.N01251, Migut.F00585, Migut.I00434, Migut.F00082, Migut.F00977, Migut.C01304,
Migut.N00408, Migut.J00582, Migut.A00429, Migut.K01393, Migut.I00388, Migut.F01287, Migut.N01380, Migut.I01028, Migut.H02003, Migut.N00587, Migut.J01235, Migut.L00276, Migut.D01018, Migut.K00628, Migut.N03373, Migut.I00105
